UDP-alpha-D-xylose biosynthesis in Chitinophaga eiseniae

Class: Nucleotide-sugar biosynthesis. Proteins placed by automatic annotation (unreviewed entries).

Other members. Genes: SAMN04488128_101110 (A0A1T4KGA5), HGH91_30460 (A0A847ST95)
